Valine, leucine and isoleucine degradation - Polycladomyces abyssicola
KEGG pathway pabs00280
Organism: Polycladomyces abyssicola (Prokaryotes > Bacteria > Bacilli > Polycladomyces)
The steps and any description are KEGG's general ones. This genome's genes are matched to them by orthology.
Class: Metabolism > Amino acid metabolism

Leucine degradation, leucine => acetoacetate + acetyl-CoA (module M00036, partly present):
1) L-Leucine <=> 4-Methyl-2-oxopentanoate. L-Leucine + 2-Oxoglutarate <=> 4-Methyl-2-oxopentanoate + L-Glutamate (R01090, EC 2.6.1.42). Catalysed by branched-chain amino acid aminotransferase: ilvE (JIR001_10660).
2) 4-Methyl-2-oxopentanoate + Enzyme N6-(lipoyl)lysine => [Dihydrolipoyllysine-residue (2-methylpropanoyl)transferase] S-(3-methylbutanoyl)dihydrolipoyllysine. 4-Methyl-2-oxopentanoate + Thiamin diphosphate <=> 3-Methyl-1-hydroxybutyl-ThPP + CO2 (R07601, EC 1.2.4.4). Catalysed by 2-oxoisovalerate dehydrogenase E1 component subunit alpha: bfmbAa (JIR001_14050), JIR001_05330; 2-oxoisovalerate dehydrogenase E1 component subunit beta: bfmbAb (JIR001_14060). Then: 3-Methyl-1-hydroxybutyl-ThPP + Enzyme N6-(lipoyl)lysine <=> [Dihydrolipoyllysine-residue (2-methylpropanoyl)transferase] S-(3-methylbutanoyl)dihydrolipoyllysine + Thiamin diphosphate (R07602, EC 1.2.4.4). Catalysed by 2-oxoisovalerate dehydrogenase E1 component subunit alpha: bfmbAa, JIR001_05330; 2-oxoisovalerate dehydrogenase E1 component subunit beta: bfmbAb.
3) [Dihydrolipoyllysine-residue (2-methylpropanoyl)transferase] S-(3-methylbutanoyl)dihydrolipoyllysine => 3-Methylbutanoyl-CoA + Enzyme N6-(dihydrolipoyl)lysine. 3-Methylbutanoyl-CoA + Enzyme N6-(dihydrolipoyl)lysine <=> CoA + [Dihydrolipoyllysine-residue (2-methylpropanoyl)transferase] S-(3-methylbutanoyl)dihydrolipoyllysine (R04097, EC 2.3.1.168). Catalysed by 2-oxoisovalerate dehydrogenase E2 component (dihydrolipoyl transacylase): bfmBB (JIR001_14070).
4) Enzyme N6-(dihydrolipoyl)lysine => Enzyme N6-(lipoyl)lysine. Enzyme N6-(dihydrolipoyl)lysine + NAD+ <=> Enzyme N6-(lipoyl)lysine + NADH + H+ (R07618, EC 1.8.1.4). Catalysed by dihydrolipoyl dehydrogenase: bfmBC (JIR001_14040), JIR001_04620.
5) From the product of step 3: 3-Methylbutanoyl-CoA => 3-Methylcrotonyl-CoA. 3-Methylbutanoyl-CoA + FAD <=> 3-Methylcrotonyl-CoA + FADH2 (R04095, EC 1.3.8.7). Catalysed by acyl-CoA dehydrogenase: JIR001_23640, JIR001_02340.
6) 3-Methylcrotonyl-CoA => 3-Methylglutaconyl-CoA. Reaction R04138. No gene is listed for this step.
7) 3-Methylglutaconyl-CoA <=> (S)-3-Hydroxy-3-methylglutaryl-CoA. Reaction R02085. No gene is listed for this step.
8) (S)-3-Hydroxy-3-methylglutaryl-CoA => Acetoacetate. (S)-3-Hydroxy-3-methylglutaryl-CoA <=> Acetyl-CoA + Acetoacetate (R01360, EC 4.1.3.4). Catalysed by hydroxymethylglutaryl-CoA lyase: yngG (JIR001_20500).

Propanoyl-CoA metabolism, propanoyl-CoA => succinyl-CoA (module M00741, partly present):
1) Propanoyl-CoA => (S)-Methylmalonyl-CoA. ATP + Propanoyl-CoA + HCO3- <=> ADP + Orthophosphate + (S)-Methylmalonyl-CoA (R01859, EC 6.4.1.3). Catalysed by propionyl-CoA carboxylase beta subunit: JIR001_14140.
2) (S)-Methylmalonyl-CoA <=> (R)-Methylmalonyl-CoA. (R)-Methylmalonyl-CoA <=> (S)-Methylmalonyl-CoA (R02765, EC 5.1.99.1). Catalysed by methylmalonyl-CoA/ethylmalonyl-CoA epimerase: mceE (JIR001_14130).
3) (R)-Methylmalonyl-CoA <=> Succinyl-CoA (R00833, EC 5.4.99.2). Catalysed by methylmalonyl-CoA mutase, N-terminal domain: JIR001_14110; methylmalonyl-CoA mutase, C-terminal domain: JIR001_14120.

Further reactions:
- L-Leucine <=> 4-Methyl-2-oxopentanoate. L-Leucine + H2O + NAD+ <=> 4-Methyl-2-oxopentanoate + Ammonia + NADH + H+ (R01088, EC 1.4.1.9). Catalysed by leucine dehydrogenase: yqiT (JIR001_14020).
- 3-Methyl-2-oxobutanoic acid + Thiamin diphosphate => 2-Methyl-1-hydroxypropyl-ThPP. 3-Methyl-2-oxobutanoic acid + Thiamin diphosphate <=> 2-Methyl-1-hydroxypropyl-ThPP + CO2 (R07599, EC 1.2.4.4). Catalysed by 2-oxoisovalerate dehydrogenase E1 component subunit alpha: bfmbAa, JIR001_05330; 2-oxoisovalerate dehydrogenase E1 component subunit beta: bfmbAb.
- 2-Methyl-1-hydroxypropyl-ThPP + Enzyme N6-(lipoyl)lysine <=> [Dihydrolipoyllysine-residue (2-methylpropanoyl)transferase] S-(2-methylpropanoyl)dihydrolipoyllysine + Thiamin diphosphate (R07600, EC 1.2.4.4). Catalysed by 2-oxoisovalerate dehydrogenase E1 component subunit alpha: bfmbAa, JIR001_05330; 2-oxoisovalerate dehydrogenase E1 component subunit beta: bfmbAb.
- (S)-3-Methyl-2-oxopentanoic acid + Thiamin diphosphate => 2-Methyl-1-hydroxybutyl-ThPP. (S)-3-Methyl-2-oxopentanoic acid + Thiamin diphosphate <=> 2-Methyl-1-hydroxybutyl-ThPP + CO2 (R07603, EC 1.2.4.4). Catalysed by 2-oxoisovalerate dehydrogenase E1 component subunit alpha: bfmbAa, JIR001_05330; 2-oxoisovalerate dehydrogenase E1 component subunit beta: bfmbAb.
- Enzyme N6-(lipoyl)lysine + 2-Methyl-1-hydroxybutyl-ThPP => [Dihydrolipoyllysine-residue (2-methylpropanoyl)transferase] S-(2-methylbutanoyl)dihydrolipoyllysine + Thiamin diphosphate. 2-Methyl-1-hydroxybutyl-ThPP + Enzyme N6-(lipoyl)lysine <=> [Dihydrolipoyllysine-residue (2-methylpropanoyl)transferase] S-(2-methylbutanoyl)dihydrolipoyllysine + Thiamin diphosphate (R07604, EC 1.2.4.4). Catalysed by 2-oxoisovalerate dehydrogenase E1 component subunit alpha: bfmbAa, JIR001_05330; 2-oxoisovalerate dehydrogenase E1 component subunit beta: bfmbAb.
- [Dihydrolipoyllysine-residue (2-methylpropanoyl)transferase] S-(2-methylbutanoyl)dihydrolipoyllysine => (S)-2-Methylbutanoyl-CoA + Enzyme N6-(dihydrolipoyl)lysine. (S)-2-Methylbutanoyl-CoA + Enzyme N6-(dihydrolipoyl)lysine <=> CoA + [Dihydrolipoyllysine-residue (2-methylpropanoyl)transferase] S-(2-methylbutanoyl)dihydrolipoyllysine (R03174, EC 2.3.1.168). Catalysed by 2-oxoisovalerate dehydrogenase E2 component (dihydrolipoyl transacylase): bfmBB.
- (S)-2-Methylbutanoyl-CoA => 2-Methylbut-2-enoyl-CoA. (S)-2-Methylbutanoyl-CoA + Acceptor <=> 2-Methylbut-2-enoyl-CoA + Reduced acceptor (R03172, EC 1.3.8.1, 1.3.8.7). Catalysed by butyryl-CoA dehydrogenase: JIR001_16900, JIR001_30820; acyl-CoA dehydrogenase: JIR001_23640, JIR001_02340.
- 2-Methylbut-2-enoyl-CoA => (2S,3S)-3-Hydroxy-2-methylbutanoyl-CoA. (2S,3S)-3-Hydroxy-2-methylbutanoyl-CoA <=> 2-Methylbut-2-enoyl-CoA + H2O (R04204, EC 4.2.1.17). Catalysed by enoyl-CoA hydratase: JIR001_05300.
- (2S,3S)-3-Hydroxy-2-methylbutanoyl-CoA <=> 2-Methylacetoacetyl-CoA. (2S,3S)-3-Hydroxy-2-methylbutanoyl-CoA + NAD+ <=> 2-Methylacetoacetyl-CoA + NADH + H+ (R04203, EC 1.1.1.35). Catalysed by 3-hydroxyacyl-CoA dehydrogenase: JIR001_23780.
- 2-Methylacetoacetyl-CoA => Propanoyl-CoA + Acetyl-CoA. Propanoyl-CoA + Acetyl-CoA <=> CoA + 2-Methylacetoacetyl-CoA (R00927, EC 2.3.1.16). Catalysed by acetyl-CoA acyltransferase: JIR001_16860, fadA (JIR001_02360), JIR001_27920.
- Acetyl-CoA <=> Acetoacetyl-CoA. 2 Acetyl-CoA <=> CoA + Acetoacetyl-CoA (R00238, EC 2.3.1.16, 2.3.1.9). Catalysed by acetyl-CoA C-acetyltransferase: mmgA (JIR001_30850); acetyl-CoA acyltransferase: JIR001_16860, fadA, JIR001_27920.
- [Dihydrolipoyllysine-residue (2-methylpropanoyl)transferase] S-(2-methylpropanoyl)dihydrolipoyllysine => 2-Methylpropanoyl-CoA + Enzyme N6-(dihydrolipoyl)lysine. 2-Methylpropanoyl-CoA + Enzyme N6-(dihydrolipoyl)lysine <=> CoA + [Dihydrolipoyllysine-residue (2-methylpropanoyl)transferase] S-(2-methylpropanoyl)dihydrolipoyllysine (R02662, EC 2.3.1.168). Catalysed by 2-oxoisovalerate dehydrogenase E2 component (dihydrolipoyl transacylase): bfmBB.
- 2-Methylpropanoyl-CoA => 2-Methylprop-2-enoyl-CoA. 2-Methylpropanoyl-CoA + Acceptor <=> 2-Methylprop-2-enoyl-CoA + Reduced acceptor (R02661, EC 1.3.8.1, 1.3.8.7). Catalysed by butyryl-CoA dehydrogenase: JIR001_16900, JIR001_30820; acyl-CoA dehydrogenase: JIR001_23640, JIR001_02340.
- 2-Methylprop-2-enoyl-CoA => (S)-3-Hydroxyisobutyryl-CoA. 2-Methylprop-2-enoyl-CoA + H2O <=> (S)-3-Hydroxyisobutyryl-CoA (R04224, EC 4.2.1.17). Catalysed by enoyl-CoA hydratase: JIR001_05300.
- (S)-3-Hydroxyisobutyrate <=> (S)-Methylmalonate semialdehyde. (S)-3-Hydroxyisobutyrate + NAD+ <=> (S)-Methylmalonate semialdehyde + NADH + H+ (R05066, EC 1.1.1.31). Catalysed by 3-hydroxyisobutyrate dehydrogenase: JIR001_02770.
- 3-Methylcrotonyl-CoA <=> 3-Hydroxyisovaleryl-CoA. 3-Hydroxyisovaleryl-CoA <=> 3-Methylcrotonyl-CoA + H2O (R04137, EC 4.2.1.17). Catalysed by enoyl-CoA hydratase: JIR001_05300.
- Acetoacetate <=> Acetoacetyl-CoA. Succinyl-CoA + Acetoacetate <=> Succinate + Acetoacetyl-CoA (R00410, EC 2.8.3.5). Catalysed by 3-oxoacid CoA-transferase subunit A: JIR001_23760.
- L-Valine <=> 3-Methyl-2-oxobutanoic acid. L-Valine + 2-Oxoglutarate <=> 3-Methyl-2-oxobutanoic acid + L-Glutamate (R01214, EC 2.6.1.42). Catalysed by branched-chain amino acid aminotransferase: ilvE.
- L-Valine <=> 3-Methyl-2-oxobutanoic acid. L-Valine + H2O + NAD+ <=> 3-Methyl-2-oxobutanoic acid + Ammonia + NADH + H+ (R01434, EC 1.4.1.9). Catalysed by leucine dehydrogenase: yqiT.
- 2-Methyl-3-oxopropanoate => Propanoyl-CoA. 2-Methyl-3-oxopropanoate + CoA + NAD+ <=> Propanoyl-CoA + CO2 + NADH + H+ (R00922, EC 1.2.1.27). Catalysed by malonate-semialdehyde dehydrogenase (acetylating) / methylmalonate-semialdehyde dehydrogenase: iolA2 (JIR001_05840).
- L-Isoleucine <=> (S)-3-Methyl-2-oxopentanoic acid. L-Isoleucine + 2-Oxoglutarate <=> (S)-3-Methyl-2-oxopentanoic acid + L-Glutamate (R02199, EC 2.6.1.42). Catalysed by branched-chain amino acid aminotransferase: ilvE.
- L-3-Aminoisobutanoate <=> (S)-Methylmalonate semialdehyde. L-3-Aminoisobutanoate + 2-Oxoglutarate <=> (S)-Methylmalonate semialdehyde + L-Glutamate (R04188, EC 2.6.1.22). Catalysed by 4-aminobutyrate aminotransferase / (S)-3-amino-2-methylpropionate transaminase / 5-aminovalerate transaminase: gabT (JIR001_12200).
